A KEGG organism pathway
Organism: Caldithrix abyssi (Prokaryotes > Bacteria > Calditrichota > Caldithrix)
Genes are placed on KEGG's reference pathway by orthology. The organism may not use every step.

## Genes
* Cabys_1303: 5-methyltetrahydrofolate--homocysteine methyltransferase [K00548; EC 2.1.1.13]
* Cabys_989: methionine synthase (B12-dependent) [K00548; EC 2.1.1.13]
* glyA (Cabys_4203): glyA serine hydroxymethyltransferase [K00600; EC 2.1.2.1]

This pathway is Folate transport and metabolism - Caldithrix abyssi.
KEGG pathway caby04981
Class: Organismal Systems > Digestive system
